FAD biosynthesis in Mucilaginibacter conchicola

Class: Cofactor biosynthesis. Proteins placed by automatic annotation (unreviewed entries).

Sub-pathway: FAD from FMN
Step 1 of 1: FAD synthase (EC 2.7.7.2); riboflavin kinase (EC 2.7.1.26). Genes: D0C36_11370 (A0A372NRY5)
  FMN + ATP + H(+) = FAD + diphosphate [RHEA:17237]
  riboflavin + ATP = FMN + ADP + H(+) [RHEA:14357]
